Organism: Beta vulgaris subsp. vulgaris
Source: MapMan bin assignment (MapMan store resource 534)

Genes assigned to this bin (2):
- bv1_017490_peju
- bv_008740_tmsg

MapMan bin: Protein modification > glycosylation > N-linked glycosylation > oligosaccharyl transferase (OST) complex > component HAP6
Identifier: 18.1.1.5.6
Parent bin: Protein modification > glycosylation > N-linked glycosylation > oligosaccharyl transferase (OST) complex
